A KEGG organism pathway
Organism: Luteolibacter ambystomatis (Prokaryotes > Bacteria > Verrucomicrobiota > Luteolibacter)
Projected from a reference pathway through KEGG orthologs, so not all of it need apply to this organism.

## Reactions
UDP-glucose => UDP-glucuronate. UDP-glucose + H2O + 2 NAD+ <=> UDP-glucuronate + 2 NADH + 2 H+ (R00286, EC 1.1.1.22). Catalysed by UDPglucose 6-dehydrogenase: KBB96_00285.
L-Gulonate <=> L-Gulono-1,4-lactone. L-Gulono-1,4-lactone + H2O <=> L-Gulonate (R02933, EC 3.1.1.17). Catalysed by gluconolactonase: KBB96_13780.
GDP-mannose <=> GDP-L-galactose (R00889, EC 5.1.3.18). Catalysed by GDP-D-mannose 3', 5'-epimerase: KBB96_15395.
2,5-Dioxopentanoate <=> 2-Oxoglutarate. 2,5-Dioxopentanoate + NADP+ + H2O <=> 2-Oxoglutarate + NADPH + H+ (R00264, EC 1.2.1.26). Catalysed by 2,5-dioxopentanoate dehydrogenase: KBB96_12505.
GDP-mannose <=> GDP-L-gulose (R07672, EC 5.1.3.18). Catalysed by GDP-D-mannose 3', 5'-epimerase: KBB96_15395.
GDP-L-gulose <=> GDP-L-galactose (R07673, EC 5.1.3.-). Catalysed by GDP-D-mannose 3', 5'-epimerase: KBB96_15395.

This pathway is Ascorbate and aldarate metabolism - Luteolibacter ambystomatis.
KEGG pathway lamb00053
Class: Metabolism > Carbohydrate metabolism
